MapMan bin: RNA biosynthesis > RNA polymerase II-dependent transcription > transcription elongation > PAF1C transcription initiation and elongation complex > component VIP5/RTF1
Species: Beta vulgaris
Database: MapMan bin assignment (PLAZA 5.0)
Identifier: 15.3.5.1.3
Parent bin: RNA biosynthesis > RNA polymerase II-dependent transcription > transcription elongation > PAF1C transcription initiation and elongation complex

Genes assigned to this bin (4):
EL10Ac5g12107, EL10Ac4g08952, EL10Ac8g20336, EL10Ac8g18529
